Caprolactam degradation in Ixodes scapularis
Subsystem of Path2Models BMID000000141929, a genome-scale metabolic model of Ixodes scapularis. It holds 2 reactions and 3 genes.
The model assigns no subsystems; reactions are grouped by the KEGG pathway of their KEGG reaction, so a group may be only a fragment of its pathway. Arrows are two-way because the pipeline did not curate directions.

1. (3S)-3-hydroxyacyl-CoA hydro-lyase (MNXR60329_i), EC 4.2.1.17
   H2O + 2,3-didehydroadipoyl-CoA <=> 3-hydroxyadipyl-CoA  (intracellular)
   Genes: IscW_ISCW005458 or IscW_ISCW012475

2. (S)-3-hydroxyacyl-CoA:NAD+ oxidoreductase (MNXR60328_i), EC 1.1.1.157, 1.1.1.35
   H(+) + NADH(2-) + 3-oxoadipyl-CoA(5-) <=> 3-hydroxyadipyl-CoA + NAD(+)  (intracellular)
   Genes: IscW_ISCW014460

Genes: IscW_ISCW005458, IscW_ISCW012475, IscW_ISCW014460